L-kynurenine degradation in Streptomyces candidus

Class: Amino-acid degradation. Proteins placed by automatic annotation (unreviewed entries).

Sub-pathway: L-alanine and anthranilate from L-kynurenine
Step 1 of 1: kynureninase (EC 3.7.1.3). Genes: kynU (HNQ79_004637, A0A7X0LR04)
  L-kynurenine + H2O = anthranilate + L-alanine + H(+) [RHEA:16813]
  3-hydroxy-L-kynurenine + H2O = 3-hydroxyanthranilate + L-alanine + H(+) [RHEA:25143]
